Pathway: Pentose and glucuronate interconversions - Methylomonas methanica
KEGG pathway mmt00040
Organism: Methylomonas methanica (Prokaryotes > Bacteria > other Gammaproteobacteria > Methylomonas)
Derived from the reference map by orthology, which does not show that the pathway is active here.
Class: Metabolism > Carbohydrate metabolism

Reactions:
- UDP-glucose <=> UDP-glucuronate. UDP-glucose + H2O + 2 NAD+ <=> UDP-glucuronate + 2 NADH + 2 H+ (R00286, EC 1.1.1.22). Catalysed by UDPglucose 6-dehydrogenase: Metme_0200.
- D-Glucose 1-phosphate => UDP-glucose. UTP + D-Glucose 1-phosphate <=> Diphosphate + UDP-glucose (R00289, EC 2.7.7.9). Catalysed by UTP--glucose-1-phosphate uridylyltransferase: Metme_0633.
- D-Ribulose 5-phosphate <=> D-Xylulose 5-phosphate (R01529, EC 5.1.3.1). Catalysed by ribulose-phosphate 3-epimerase: Metme_2926.
